Amino sugar and nucleotide sugar metabolism - Geothrix oryzae
KEGG pathway gex00520
Organism: Geothrix oryzae (Prokaryotes > Bacteria > Acidobacteriota > Geothrix)
The steps and any description are KEGG's general ones. This genome's genes are matched to them by orthology.
Only part of this genome's gene assignments is listed here.
Class: Metabolism > Glycan biosynthesis and metabolism

[UDP-MurNAc biosynthesis, Fru-6P => UDP-MurNAc (module M00995, complete in this genome)]
(1) D-Fructose 6-phosphate => D-Glucosamine 6-phosphate. L-Glutamine + D-Fructose 6-phosphate <=> L-Glutamate + D-Glucosamine 6-phosphate (R00768, EC 2.6.1.16). Catalysed by glutamine---fructose-6-phosphate transaminase (isomerizing): glmS (GETHOR_06440).
(2) D-Glucosamine 6-phosphate <=> alpha-D-Glucosamine 1-phosphate. alpha-D-Glucosamine 1-phosphate <=> D-Glucosamine 6-phosphate (R02060, EC 5.4.2.10). Catalysed by phosphoglucosamine mutase: glmM (GETHOR_16090).
(3) alpha-D-Glucosamine 1-phosphate => N-Acetyl-alpha-D-glucosamine 1-phosphate. Acetyl-CoA + alpha-D-Glucosamine 1-phosphate <=> CoA + N-Acetyl-alpha-D-glucosamine 1-phosphate (R05332, EC 2.3.1.157). Catalysed by bifunctional UDP-N-acetylglucosamine pyrophosphorylase / glucosamine-1-phosphate N-acetyltransferase: glmU (GETHOR_14490).
(4) N-Acetyl-alpha-D-glucosamine 1-phosphate => UDP-N-acetyl-alpha-D-glucosamine. UTP + N-Acetyl-alpha-D-glucosamine 1-phosphate <=> Diphosphate + UDP-N-acetyl-alpha-D-glucosamine (R00416, EC 2.7.7.23). Catalysed by bifunctional UDP-N-acetylglucosamine pyrophosphorylase / glucosamine-1-phosphate N-acetyltransferase: glmU.
(5) UDP-N-acetyl-alpha-D-glucosamine => UDP-N-acetyl-3-(1-carboxyvinyl)-D-glucosamine. Phosphoenolpyruvate + UDP-N-acetyl-alpha-D-glucosamine <=> UDP-N-acetyl-3-(1-carboxyvinyl)-D-glucosamine + Orthophosphate (R00660, EC 2.5.1.7). Catalysed by UDP-N-acetylglucosamine 1-carboxyvinyltransferase: murA (GETHOR_23900).
(6) UDP-N-acetyl-3-(1-carboxyvinyl)-D-glucosamine => UDP-N-acetylmuramate. UDP-N-acetylmuramate + NAD+ <=> UDP-N-acetyl-3-(1-carboxyvinyl)-D-glucosamine + NADH + H+ (R03191, EC 1.3.1.98). Catalysed by UDP-N-acetylmuramate dehydrogenase: GETHOR_25040. Alternatively: UDP-N-acetylmuramate + NADP+ <=> UDP-N-acetyl-3-(1-carboxyvinyl)-D-glucosamine + NADPH + H+ (R03192, EC 1.3.1.98). Catalysed by UDP-N-acetylmuramate dehydrogenase: GETHOR_25040.

[UDP-GlcA/GalA biosynthesis, UDP-Glc => UDP-GlcA => UDP-GalA (module M00999, complete in this genome)]
(1) UDP-glucose => UDP-glucuronate. UDP-glucose + H2O + 2 NAD+ <=> UDP-glucuronate + 2 NADH + 2 H+ (R00286, EC 1.1.1.22). Catalysed by UDPglucose 6-dehydrogenase: GETHOR_10810.
(2) UDP-glucuronate <=> UDP-D-galacturonate (R01385, EC 5.1.3.6). Catalysed by UDP-glucuronate 4-epimerase: GETHOR_21650.

[UDP-MurNAc biosynthesis, anhMurNAc => UDP-MurNAc (module M00996, partly present)]
(1) 1,6-Anhydro-N-acetyl-beta-muramate => N-Acetylmuramic acid 6-phosphate. ATP + 1,6-Anhydro-N-acetyl-beta-muramate + H2O <=> ADP + N-Acetylmuramic acid 6-phosphate (R12755, EC 2.7.1.170). Catalysed by anhydro-N-acetylmuramic acid kinase: anmK (GETHOR_09910).
(2) N-Acetylmuramic acid 6-phosphate => N-Acetylmuramate. Reaction R11785.
(3) N-Acetylmuramate => N-Acetylmuramic acid alpha-1-phosphate. N-Acetylmuramate + ATP <=> N-Acetylmuramic acid alpha-1-phosphate + ADP (R11024, EC 2.7.1.221). Catalysed by N-acetylmuramate 1-kinase: GETHOR_28480.
(4) N-Acetylmuramic acid alpha-1-phosphate => UDP-N-acetylmuramate. N-Acetylmuramic acid alpha-1-phosphate + UTP <=> UDP-N-acetylmuramate + Diphosphate (R11025, EC 2.7.7.99). Catalysed by N-acetyl-alpha-D-muramate 1-phosphate uridylyltransferase: GETHOR_28500.

[UDP-Glc biosynthesis, Glc => UDP-Glc (module M00549, partly present)]
(1) alpha-D-Glucose => alpha-D-Glucose 6-phosphate. Reaction R01786 or R02189.
(2) alpha-D-Glucose 6-phosphate <=> D-Glucose 1-phosphate. D-Glucose 1-phosphate <=> alpha-D-Glucose 6-phosphate (R00959, EC 5.4.2.2). Catalysed by phosphoglucomutase: manB (GETHOR_17650).
(3) D-Glucose 1-phosphate <=> UDP-glucose. UTP + D-Glucose 1-phosphate <=> Diphosphate + UDP-glucose (R00289, EC 2.7.7.9). Catalysed by UTP--glucose-1-phosphate uridylyltransferase: GETHOR_27950.

[Further reactions]
D-Mannose 1-phosphate <=> GDP-mannose. GTP + D-Mannose 1-phosphate <=> Diphosphate + GDP-mannose (R00885, EC 2.7.7.13). Catalysed by mannose-1-phosphate guanylyltransferase: manC (GETHOR_03760).
UDP-N-acetyl-alpha-D-glucosamine <=> UDP-N-acetyl-D-galactosamine (R00418, EC 5.1.3.7). Catalysed by UDP-N-acetylglucosamine/UDP-N-acetyl-alpha-D-glucosaminouronate 4-epimerase: wbtF (GETHOR_25560).
UDP-N-acetyl-alpha-D-glucosamine <=> UDP-N-acetyl-D-mannosamine (R00420, EC 5.1.3.14). Catalysed by UDP-N-acetylglucosamine 2-epimerase (non-hydrolysing): GETHOR_08870.
N-Acetyl-D-glucosamine => N-Acetyl-alpha-D-glucosamine 1-phosphate. N-Acetyl-D-glucosamine + ATP <=> N-Acetyl-alpha-D-glucosamine 1-phosphate + ADP (R08968, EC 2.7.1.162, 2.7.1.-). Catalysed by N-acetylmuramate 1-kinase: GETHOR_28480.
Chitobiose => N-Acetyl-D-glucosamine. Chitobiose + H2O <=> 2 N-Acetyl-D-glucosamine (R00022, EC 3.2.1.52). Catalysed by beta-N-acetylhexosaminidase: nagZ (GETHOR_23390).
alpha-D-Glucose 6-phosphate <=> beta-D-Fructose 6-phosphate (R02740, EC 5.3.1.9). Catalysed by glucose-6-phosphate isomerase: GETHOR_27940.
alpha-D-Glucose 6-phosphate <=> D-Fructose 6-phosphate (R13199, EC 5.3.1.9). Catalysed by glucose-6-phosphate isomerase: GETHOR_27940.
D-Glucose 1-phosphate <=> CDP-glucose. CTP + D-Glucose 1-phosphate <=> Diphosphate + CDP-glucose (R00956, EC 2.7.7.33). Catalysed by glucose-1-phosphate cytidylyltransferase: gcd1 (GETHOR_28230).

[Modules complete in this genome]
UDP-GlcNAc biosynthesis, prokaryotes, Fru-6P => UDP-GlcNAc (M00909)
UDP-MurNAc biosynthesis, Fru-6P => UDP-MurNAc (M00995)
UDP-GlcA/GalA biosynthesis, UDP-Glc => UDP-GlcA => UDP-GalA (M00999)
